L-threonine degradation via oxydo-reductase pathway in Allocoprococcus comes

Class: Amino-acid degradation. Proteins placed by automatic annotation (unreviewed entries).

Sub-pathway: glycine from L-threonine
Step 1 of 2: L-threonine 3-dehydrogenase (EC 1.1.1.103). Genes: tdh (DWX03_01945, A0A3E4GUD8)
  L-threonine + NAD(+) = (2S)-2-amino-3-oxobutanoate + NADH + H(+) [RHEA:13161]
Step 2 of 2: glycine C-acetyltransferase (EC 2.3.1.29). Genes: kbl (DWX03_01940, A0A3E4GUG8)
  glycine + acetyl-CoA = (2S)-2-amino-3-oxobutanoate + CoA [RHEA:20736]
